Tyrosine metabolism - Methylocystis parvus
KEGG pathway mpar00350
Organism: Methylocystis parvus (Prokaryotes > Bacteria > Alphaproteobacteria > Methylocystis)
Derived from the reference map by orthology, which does not show that the pathway is active here.
Only part of this genome's gene assignments is listed here.
Class: Metabolism > Amino acid metabolism

## Tyrosine degradation, tyrosine => homogentisate (module M00044, partly present)
Step 1: L-Tyrosine <=> 3-(4-Hydroxyphenyl)pyruvate. L-Tyrosine + 2-Oxoglutarate <=> 3-(4-Hydroxyphenyl)pyruvate + L-Glutamate (R00734, EC 2.6.1.1, 2.6.1.9). Catalysed by aspartate aminotransferase: F7D14_16655; histidinol-phosphate aminotransferase: F7D14_12345.
Step 2: 3-(4-Hydroxyphenyl)pyruvate => Homogentisate. 3-(4-Hydroxyphenyl)pyruvate + Oxygen <=> Homogentisate + CO2 (R02521, EC 1.13.11.27). Catalysed by 4-hydroxyphenylpyruvate dioxygenase: hppD (F7D14_10400).
Step 3: Homogentisate => 4-Maleylacetoacetate. Homogentisate + Oxygen <=> 4-Maleylacetoacetate (R02519, EC 1.13.11.5). Catalysed by homogentisate 1,2-dioxygenase: F7D14_10395.
Step 4: 4-Maleylacetoacetate <=> 4-Fumarylacetoacetate (R03181, EC 5.2.1.2). Catalysed by maleylacetoacetate isomerase: maiA (F7D14_10405).
Step 5: 4-Fumarylacetoacetate => Acetoacetate + Fumarate. Acetoacetate + Fumarate <=> 4-Fumarylacetoacetate + H2O (R01364, EC 3.7.1.2). Catalysed by fumarylacetoacetate (FAA) hydrolase: F7D14_10390.

## Further reactions
* 3,4-Dihydroxy-L-phenylalanine => Dopamine. 3,4-Dihydroxy-L-phenylalanine <=> Dopamine + CO2 (R02080, EC 4.1.1.28). Catalysed by aromatic-L-amino-acid/L-tryptophan decarboxylase: F7D14_05135.
* L-Tyrosine => Tyramine. L-Tyrosine <=> Tyramine + CO2 (R00736, EC 4.1.1.28). Catalysed by aromatic-L-amino-acid/L-tryptophan decarboxylase: F7D14_05135.
* Tyramine => 4-Hydroxyphenylacetaldehyde. Tyramine + H2O + Oxygen <=> 4-Hydroxyphenylacetaldehyde + Ammonia + Hydrogen peroxide (R02382, EC 1.4.3.4). Catalysed by monoamine oxidase: F7D14_07660.
* 3-Fumarylpyruvate => Pyruvate + Fumarate. 3-Fumarylpyruvate + H2O <=> Fumarate + Pyruvate (R01085, EC 3.7.1.20). Catalysed by fumarylpyruvate hydrolase: F7D14_05140.
* Succinate semialdehyde => Succinate. Succinate semialdehyde + NAD+ + H2O <=> Succinate + NADH + H+ (R00713, EC 1.2.1.16). Catalysed by succinate-semialdehyde dehydrogenase / glutarate-semialdehyde dehydrogenase: F7D14_17415.
* Succinate semialdehyde => Succinate. Succinate semialdehyde + NADP+ + H2O <=> Succinate + NADPH + H+ (R00714, EC 1.2.1.16, 1.2.1.79). Catalysed by succinate-semialdehyde dehydrogenase / glutarate-semialdehyde dehydrogenase: F7D14_17415.
* Dopamine => 3,4-Dihydroxyphenylacetaldehyde. Dopamine + H2O + Oxygen <=> 3,4-Dihydroxyphenylacetaldehyde + Ammonia + Hydrogen peroxide (R04300, EC 1.4.3.4). Catalysed by monoamine oxidase: F7D14_07660.
* 3-Methoxytyramine => 3-Methoxy-4-hydroxyphenylacetaldehyde. 3-Methoxytyramine + H2O + Oxygen <=> 3-Methoxy-4-hydroxyphenylacetaldehyde + Hydrogen peroxide + Ammonia (R04890, EC 1.4.3.4). Catalysed by monoamine oxidase: F7D14_07660.
* L-Noradrenaline => 3,4-Dihydroxymandelaldehyde. L-Noradrenaline + H2O + Oxygen <=> 3,4-Dihydroxymandelaldehyde + Ammonia + Hydrogen peroxide (R02532, EC 1.4.3.4). Catalysed by monoamine oxidase: F7D14_07660.
* L-Normetanephrine => 3-Methoxy-4-hydroxyphenylglycolaldehyde. L-Normetanephrine + H2O + Oxygen <=> 3-Methoxy-4-hydroxyphenylglycolaldehyde + Ammonia + Hydrogen peroxide (R04893, EC 1.4.3.4). Catalysed by monoamine oxidase: F7D14_07660.
* L-Adrenaline => 3,4-Dihydroxymandelaldehyde. L-Adrenaline + H2O + Oxygen <=> 3,4-Dihydroxymandelaldehyde + Methylamine + Hydrogen peroxide (R02919, EC 1.4.3.4). Catalysed by monoamine oxidase: F7D14_07660.
* L-Metanephrine => 3-Methoxy-4-hydroxyphenylglycolaldehyde. L-Metanephrine + H2O + Oxygen <=> 3-Methoxy-4-hydroxyphenylglycolaldehyde + Hydrogen peroxide + Methylamine (R04894, EC 1.4.3.4). Catalysed by monoamine oxidase: F7D14_07660.
* 3,4-Dihydroxyphenylethyleneglycol <=> 3,4-Dihydroxymandelaldehyde. 3,4-Dihydroxyphenylethyleneglycol + NAD+ <=> 3,4-Dihydroxymandelaldehyde + NADH + H+ (R04880, EC 1.1.1.1). Catalysed by alcohol dehydrogenase, propanol-preferring: F7D14_02650.
